S-adenosyl-L-methionine biosynthesis in Lynx pardinus

Class: Amino-acid biosynthesis. Proteins placed by automatic annotation (unreviewed entries).

Sub-pathway: S-adenosyl-L-methionine from L-methionine
Step 1 of 1: methionine adenosyltransferase (EC 2.5.1.6). Genes: LYPA_23C006374 (A0A485MFW4), LYPA_23C020465 (A0A485N243)
  L-methionine + ATP + H2O = S-adenosyl-L-methionine + phosphate + diphosphate [RHEA:21080]

Not placed at a step:
Other members. Genes: LYPA_23C005284 (A0A485NRN0)
